One subsystem of Gemmobacter-aquarius (paromita98/RECONSTRUCTION-OF-GENOME-SCALE-METABOLIC-MODEL), a genome-scale metabolic model of Paragemmobacter aquarius: 24 reactions and 6 genes.

- H2O + Sucrose → D-Glucose + D-Fructose in the cytosol. sucrose glucohydrolase (EC 3.2.1.20), encoded by NZ_CP028918_1_1682275_1683900 or NZ_CP028918_1_208434_210008 or NZ_CP028918_1_3421865_3420162. KEGG R00801, R06087; MetaNetX MNXR104638.
- D-Glucose + ATP → H+ + ADP + D-glucose-6-phosphate in the cytosol. ATP:D-glucose 6-phosphotransferase (EC 2.7.1.1, 2.7.1.2), no gene assigned. KEGG R00299; MetaNetX MNXR100612.
- Glucose-1-phosphate ⇌ D-glucose-6-phosphate in the cytosol. alpha-D-Glucose 1-phosphate 1,6-phosphomutase (EC 5.4.2.2, 2.7.5.1), encoded by NZ_CP028918_1_1845861_1844242. KEGG R08639; MetaNetX MNXR102548.
- Maltose + Amylotriose ⇌ D-Glucose + Maltotetraose in the cytosol. Amylomaltase (maltotriose) (EC 2.4.1.25, 2.4.1.3), no gene assigned. MetaNetX MNXR95800.
- Maltose + Maltotetraose ⇌ D-Glucose + Maltopentaose in the cytosol. Amylomaltase (maltotetraose) (EC 2.4.1.25, 2.4.1.3), no gene assigned. MetaNetX MNXR95801.
- Maltose + Maltopentaose ⇌ D-Glucose + Maltohexaose in the cytosol. Amylomaltase (maltopentaose) (EC 2.4.1.25, 2.4.1.3), no gene assigned. MetaNetX MNXR95802.
- Maltose + Maltohexaose ⇌ D-Glucose + Maltoheptaose in the cytosol. Amylomaltase (maltohexaose) (EC 2.4.1.25, 2.4.1.3), no gene assigned. MetaNetX MNXR95803.
- Ribose 1-phosphate ⇌ ribose-5-phosphate in the cytosol. D-Ribose 1,5-phosphomutase (EC 5.4.2.2, 2.7.5.1), encoded by NZ_CP028918_1_1845861_1844242 or NZ_CP028918_1_2767470_2766277. MetaNetX MNXR106810.
- alpha-D-Hexose 1-phosphate ⇌ alpha-D-Hexose 6-phosphate in the cytosol. alpha-D-Hexose 1-phosphate 1,6-phosphomutase (EC 5.4.2.2, 2.7.5.1), encoded by NZ_CP028918_1_1845861_1844242. KEGG R03319; MetaNetX MNXR108091.
- H2O + Amylotriose → Maltose + D-Glucose in the cytosol. Maltodextrin glucosidase (maltotriose) (EC 3.2.1.20), encoded by NZ_CP028918_1_1682275_1683900 or NZ_CP028918_1_208434_210008. MetaNetX MNXR101619.
- H2O + Maltose → 2 D-Glucose in the cytosol. maltose glucohydrolase (EC 3.2.1.20), encoded by NZ_CP028918_1_1682275_1683900 or NZ_CP028918_1_208434_210008. KEGG R00028; MetaNetX MNXR101350.
- Phosphate + Starch → Glucose-1-phosphate + Amylose in the cytosol. 1,4-alpha-D-Glucan:orthophosphate alpha-D-glucosyltransferase (EC 2.4.1.1), encoded by NZ_CP028918_1_1855374_1853080.
- Phosphate + branching glycogen ⇌ Glucose-1-phosphate + glycogen(n-1)branch in the cytosol. glycogen phosphorylase (EC 2.4.1.1), encoded by NZ_CP028918_1_1855374_1853080.
- Glucose-1-phosphate ⇌ beta-D-Glucose 6-phosphate in the cytosol. alpha-D-glucose 1,6-phosphomutase (EC 5.4.2.2, 2.7.5.1), encoded by NZ_CP028918_1_1845861_1844242.
- 5 H2O + Dextrin → 6 D-Glucose in the cytosol. Maltodextrin glucosidase (dextrin) (EC 3.2.1.20), encoded by NZ_CP028918_1_1682275_1683900 or NZ_CP028918_1_208434_210008.
- H2O + alpha-Maltose → 2 ALPHA-D-GLUCOSE in the cytosol. maltose glucohydrolase (EC 3.2.1.20), encoded by NZ_CP028918_1_1682275_1683900 or NZ_CP028918_1_208434_210008.
- ATP + ALPHA-D-GLUCOSE → H+ + ADP + 6-O-phosphonato-alpha-D-glucopyranose in the cytosol. ATP:alpha-D-glucose 6-phosphotransferase (EC 2.7.1.1, 2.7.1.2), no gene assigned.
- H2O + beta-Maltose → 2 ALPHA-D-GLUCOSE in the cytosol. maltose glucohydrolase (EC 3.2.1.20), encoded by NZ_CP028918_1_1682275_1683900 or NZ_CP028918_1_208434_210008.
- H2O + Sucrose → beta-D-Glucose + D-Fructose in the cytosol. sucrose glucohydrolase (EC 3.2.1.20), encoded by NZ_CP028918_1_1682275_1683900 or NZ_CP028918_1_208434_210008.
- beta-D-Glucose + ATP → H+ + ADP + beta-D-Glucose 6-phosphate in the cytosol. ATP:beta-D-glucose 6-phosphotransferase (EC 2.7.1.1, 2.7.1.2), no gene assigned. KEGG R01600; MetaNetX MNXR107081.
- H2O + Sucrose → D-Fructose + ALPHA-D-GLUCOSE in the cytosol. sucrose glucohydrolase (EC 3.2.1.20), encoded by NZ_CP028918_1_1682275_1683900 or NZ_CP028918_1_208434_210008.
- Ribose 1-phosphate ⇌ alpha-D-Ribose 5-phosphate in the cytosol. D-Ribose 1,5-phosphomutase (EC 5.4.2.2, 2.7.5.1), encoded by NZ_CP028918_1_1845861_1844242 or NZ_CP028918_1_2767470_2766277.
- Phosphate + Dextrin → Glucose-1-phosphate + Amylose in the cytosol. R06185 (EC 2.4.1.1), encoded by NZ_CP028918_1_1855374_1853080.
- 3 H2O + Maltodextrin → 4 D-Glucose in the cytosol. maltodextrin glucosidase (EC 3.2.1.20), encoded by NZ_CP028918_1_1682275_1683900 or NZ_CP028918_1_208434_210008.

Genes: NZ_CP028918_1_1682275_1683900, NZ_CP028918_1_208434_210008, NZ_CP028918_1_3421865_3420162, NZ_CP028918_1_1845861_1844242, NZ_CP028918_1_2767470_2766277, NZ_CP028918_1_1855374_1853080

Subsystem: glycogen degradation I